Organism: Helianthus annuus
Source: MapMan bin assignment (PLAZA 5.0)

Kinase (2):
HanXRQChr07g0198021, HanXRQChr17g0550991

Dehydrogenase (4):
HanXRQChr06g0171081, HanXRQChr08g0220351, HanXRQChr12g0364941, HanXRQChr17g0555841

Lysine (8):
HanXRQChr02g0032821, HanXRQChr04g0125701, HanXRQChr04g0127831, HanXRQChr05g0133541, HanXRQChr05g0136241, HanXRQChr09g0248441, HanXRQChr14g0453791, HanXRQChr16g0517911

Bifunctional homoserine dehydrogenase and kinase (2):
HanXRQChr02g0051121 HanXRQChr09g0269231

Homoserine kinase (1):
HanXRQChr16g0515121

Methionine (19):
HanXRQChr01g0010261 HanXRQChr04g0109261 HanXRQChr06g0176921 HanXRQChr07g0197131 HanXRQChr08g0213361 HanXRQChr09g0262661 HanXRQChr09g0270181 HanXRQChr10g0282261 HanXRQChr10g0294891 HanXRQChr10g0296961 HanXRQChr11g0325161 HanXRQChr11g0328541 HanXRQChr11g0346651 HanXRQChr12g0364161 HanXRQChr13g0398861 HanXRQChr14g0453101 HanXRQChr15g0469711 HanXRQChr16g0513771 HanXRQChr16g0529241

Threonine (7):
HanXRQChr02g0031501, HanXRQChr02g0042291, HanXRQChr12g0353981, HanXRQChr12g0354541, HanXRQChr12g0359681, HanXRQChr14g0427971, HanXRQChr15g0481951

Isoleucine (21):
HanXRQChr02g0034691, HanXRQChr02g0059571, HanXRQChr03g0076521, HanXRQChr05g0159361, HanXRQChr06g0166781, HanXRQChr06g0171391, HanXRQChr07g0190981, HanXRQChr07g0194661, HanXRQChr08g0217971, HanXRQChr08g0218111, HanXRQChr08g0226391, HanXRQChr08g0226411, HanXRQChr09g0269591, HanXRQChr09g0273191, HanXRQChr13g0390511, HanXRQChr13g0390911, HanXRQChr14g0435331, HanXRQChr14g0435341, HanXRQChr16g0526211, HanXRQChr17g0534241, HanXRQChr17g0541211

MapMan bin: Amino acid metabolism > biosynthesis > aspartate family > aspartate-derived amino acids
Identifier: 4.1.2.2
Parent bin: Amino acid metabolism > biosynthesis > aspartate family
Child terms with annotated genes: Amino acid metabolism > biosynthesis > aspartate family > aspartate-derived amino acids > aspartate kinase (2); Amino acid metabolism > biosynthesis > aspartate family > aspartate-derived amino acids > aspartate-semialdehyde dehydrogenase (4); Amino acid metabolism > biosynthesis > aspartate family > aspartate-derived amino acids > lysine (8); Amino acid metabolism > biosynthesis > aspartate family > aspartate-derived amino acids > bifunctional homoserine dehydrogenase and aspartate kinase (2); Amino acid metabolism > biosynthesis > aspartate family > aspartate-derived amino acids > homoserine kinase (1); Amino acid metabolism > biosynthesis > aspartate family > aspartate-derived amino acids > methionine (19); Amino acid metabolism > biosynthesis > aspartate family > aspartate-derived amino acids > threonine (7); Amino acid metabolism > biosynthesis > aspartate family > aspartate-derived amino acids > isoleucine (21)
